Pentose and glucuronate interconversions in Paenibacillus rubinfantis DSM 101191
Subsystem of AGORA2 Paenibacillus rubinfantis DSM 101191, a genome-scale metabolic model of Paenibacillus rubinfantis DSM 101191, version 2.01. It holds 18 reactions and 18 genes.
Reactions are grouped by the subsystem they have in other AGORA2 strains.

- 2-Dehydro-D-gluconate + NADP+ ⇌ 2,5-diketo-D-gluconate + H+ + NADPH in the cytoplasm. 2-dehydro-D-gluconate:NADP+ 2-oxidoreductase, encoded by BN3277_RS04890.
- L-arabinitol + NADP+ ⇌ L-arabinose + H+ + NADPH in the cytoplasm. L-arabinitol:NADP oxidoreductase (EC 1.1.1.21), encoded by BN3277_RS07190 or BN3277_RS18010. MetaNetX MNXR757.
- L-arabinose ⇌ L-Ribulose in the cytoplasm. L-arabinose isomerase (EC 5.3.1.4), encoded by BN3277_RS16325. MetaNetX MNXR5440.
- D-Altronate → 2-Dehydro-3-deoxy-D-gluconate + H2O in the cytoplasm. altronate hydrolase (EC 4.2.1.7), encoded by BN3277_RS16935. MetaNetX MNXR686.
- 2-Dehydro-3-deoxy-D-gluconate + ATP → 2-Dehydro-3-deoxy-D-gluconate 6-phosphate + ADP + H+ in the cytoplasm. 2-dehydro-3-deoxygluconokinase (EC 2.7.1.178, 2.7.1.45), encoded by BN3277_RS16075.
- 2-Dehydro-3-deoxy-D-gluconate + NAD+ ⇌ 2,5-Diketo-3-deoxy-D-gluconate + H+ + NADH in the cytoplasm. 2-deoxy-D-gluconate 3-dehydrogenase, encoded by BN3277_RS16055.
- 2-Deoxy-D-gluconate + NAD+ ⇌ 3-Dehydro-2-deoxy-D-gluconate + H+ + NADH in the cytoplasm. 2-deoxy-D-gluconate 3-dehydrogenase, encoded by BN3277_RS16055.
- D-glucuronate ⇌ D-Fructuronate in the cytoplasm. glucuronate isomerase (D-glucuronate) (EC 5.3.1.12), encoded by BN3277_RS08690. MetaNetX MNXR2849.
- D-Mannonate + NAD+ ⇌ D-Fructuronate + H+ + NADH in the cytoplasm. Mannonate oxidoreductase (EC 1.1.1.57), encoded by BN3277_RS06990. MetaNetX MNXR3421.
- D-Galacturonate ⇌ D-Tagaturonate in the cytoplasm. glucuronate isomerase (D-galacturonate) (EC 5.3.1.12), encoded by BN3277_RS08690. MetaNetX MNXR84894.
- D-Altronate + NAD+ ⇌ H+ + NADH + D-Tagaturonate in the cytoplasm. tagaturonate reductase (EC 1.1.1.58), encoded by BN3277_RS16930 or BN3277_RS16930. MetaNetX MNXR4977.
- L-Lyxose → L-xylulose in the cytoplasm. Lyxose isomerase (EC 5.3.1.15), encoded by BN3277_RS16335.
- ATP + L-xylulose ⇌ ADP + H+ + L-Xylulose 1-phosphate in the cytoplasm. Rhamnulokinase (EC 2.7.1.5), encoded by BN3277_RS16340 or BN3277_RS16390. MetaNetX MNXR73818.
- D-Mannonate → 2-Dehydro-3-deoxy-D-gluconate + H2O in the cytoplasm. D-mannonate hydrolyase (EC 4.2.1.8), encoded by BN3277_RS06995 or BN3277_RS19775. MetaNetX MNXR3617.
- D-ribulose → D-Arabinose in the cytoplasm. Ribulose isomerase, irreversible (EC 5.3.1.3), encoded by BN3277_RS16400. MetaNetX MNXR81718.
- L-Ribulose 5-phosphate ⇌ D-xylulose 5-phosphate(2-) in the cytoplasm. L-ribulose-phosphate 4-epimerase (EC 5.1.3.4), encoded by BN3277_RS16315. MetaNetX MNXR4588.
- H2O + 2 NAD+ + UDPglucose ⇌ 3 H+ + 2 NADH + UDP-D-glucuronate in the cytoplasm. UDPglucoseNAD+ oxidoreductase (EC 1.1.1.22), no gene assigned. MetaNetX MNXR70030.
- aldehydo-D-xylose ⇌ D-xylulose in the cytoplasm. xylose isomerase (EC 5.3.1.5), encoded by BN3277_RS09815. MetaNetX MNXR93714.

Genes: BN3277_RS04890, BN3277_RS07190, BN3277_RS18010, BN3277_RS16935, BN3277_RS16325, BN3277_RS16075, BN3277_RS16055, BN3277_RS08690, BN3277_RS16335, BN3277_RS06990, BN3277_RS06995, BN3277_RS19775, BN3277_RS16400, BN3277_RS16315, BN3277_RS16340, BN3277_RS16390, BN3277_RS16930, BN3277_RS09815